Organism: Trametes pubescens. Proteins placed by automatic annotation (unreviewed entries).

Sub-pathway: sirohydrochlorin from precorrin-2
Step 1 of 1: precorrin-2 dehydrogenase (EC 1.3.1.76). Genes: TRAPUB_9265 (A0A1M2W2R9)
  precorrin-2 + NAD(+) = sirohydrochlorin + NADH + 2 H(+) [RHEA:15613]

Pathway: siroheme biosynthesis (porphyrin-containing compound metabolism) in Trametes pubescens.
